L-kynurenine degradation in Maritimibacter fusiformis

Class: Amino-acid degradation. Proteins placed by automatic annotation (unreviewed entries).

Sub-pathway: L-alanine and anthranilate from L-kynurenine
Step 1 of 1: kynureninase (EC 3.7.1.3). Genes: kynU (FVF75_10685, A0A5D0RJ09)
  L-kynurenine + H2O = anthranilate + L-alanine + H(+) [RHEA:16813]
  3-hydroxy-L-kynurenine + H2O = 3-hydroxyanthranilate + L-alanine + H(+) [RHEA:25143]
